Pathway: Alanine, aspartate and glutamate metabolism - Paraglaciecola mesophila
KEGG pathway pmes00250
Organism: Paraglaciecola mesophila (Prokaryotes > Bacteria > other Gammaproteobacteria > Paraglaciecola)
The steps and any description are KEGG's general ones. This genome's genes are matched to them by orthology.
Class: Metabolism > Amino acid metabolism

## GABA (gamma-Aminobutyrate) shunt (module M00027, partly present)
1) L-Glutamate => 4-Aminobutanoate. L-Glutamate <=> 4-Aminobutanoate + CO2 (R00261, EC 4.1.1.15). Catalysed by glutamate decarboxylase: FX988_03005.
2) 4-Aminobutanoate <=> Succinate semialdehyde. Reaction R01648 or R10178. No gene is listed for this step.
3) Succinate semialdehyde => Succinate. Succinate semialdehyde + NAD+ + H2O <=> Succinate + NADH + H+ (R00713, EC 1.2.1.16). Catalysed by succinate-semialdehyde dehydrogenase / glutarate-semialdehyde dehydrogenase: FX988_00333, FX988_01828. Alternatively: Succinate semialdehyde + NADP+ + H2O <=> Succinate + NADPH + H+ (R00714, EC 1.2.1.16, 1.2.1.79). Catalysed by succinate-semialdehyde dehydrogenase / glutarate-semialdehyde dehydrogenase: FX988_00333, FX988_01828.

## Further reactions
* L-Glutamate <=> Ammonia + 2-Oxoglutarate. L-Glutamate + NAD+ + H2O <=> 2-Oxoglutarate + Ammonia + NADH + H+ (R00243, EC 1.4.1.2). Catalysed by glutamate dehydrogenase: FX988_00552.
* L-Glutamate <=> Ammonia + 2-Oxoglutarate. L-Glutamate + NADP+ + H2O <=> 2-Oxoglutarate + Ammonia + NADPH + H+ (R00248, EC 1.4.1.13). Catalysed by glutamate synthase (NADPH) large chain: FX988_03164; glutamate synthase (NADPH) small chain: FX988_03163.
* L-Glutamine + 2-Oxoglutarate => L-Glutamate. 2 L-Glutamate + NADP+ <=> L-Glutamine + 2-Oxoglutarate + NADPH + H+ (R00114, EC 1.4.1.13). Catalysed by glutamate synthase (NADPH) large chain: FX988_03164; glutamate synthase (NADPH) small chain: FX988_03163.
* L-Glutamate => L-Glutamine. ATP + L-Glutamate + Ammonia <=> ADP + Orthophosphate + L-Glutamine (R00253, EC 6.3.1.2). Catalysed by glutamine synthetase: FX988_02845, FX988_01697.
* L-Glutamine => Ammonia + L-Glutamate. L-Glutamine + H2O <=> L-Glutamate + Ammonia (R00256, EC 3.5.1.2, 6.3.5.5). Catalysed by glutaminase: FX988_00520; carbamoyl-phosphate synthase large subunit: FX988_00356; carbamoyl-phosphate synthase small subunit: FX988_00355.
* L-Glutamine => Carbamoyl phosphate. 2 ATP + L-Glutamine + HCO3- + H2O <=> 2 ADP + Orthophosphate + L-Glutamate + Carbamoyl phosphate (R00575, EC 6.3.5.5). Catalysed by carbamoyl-phosphate synthase large subunit: FX988_00356; carbamoyl-phosphate synthase small subunit: FX988_00355.
* L-Glutamine => D-Glucosamine 6-phosphate. L-Glutamine + D-Fructose 6-phosphate <=> L-Glutamate + D-Glucosamine 6-phosphate (R00768, EC 2.6.1.16). Catalysed by glutamine---fructose-6-phosphate transaminase (isomerizing): FX988_03025, FX988_02749, FX988_02873.
* L-Glutamine => 5-Phosphoribosylamine. 5-Phosphoribosylamine + Diphosphate + L-Glutamate <=> L-Glutamine + 5-Phospho-alpha-D-ribose 1-diphosphate + H2O (R01072, EC 2.4.2.14). Catalysed by amidophosphoribosyltransferase: FX988_01022.
* (S)-1-Pyrroline-5-carboxylate <=> L-Glutamate. (S)-1-Pyrroline-5-carboxylate + NAD+ + 2 H2O <=> L-Glutamate + NADH + H+ (R00707, EC 1.2.1.88). Catalysed by RHH-type transcriptional regulator, proline utilization regulon repressor / proline dehydrogenase / delta 1-pyrroline-5-carboxylate dehydrogenase: FX988_00352.
* (S)-1-Pyrroline-5-carboxylate <=> L-Glutamate. (S)-1-Pyrroline-5-carboxylate + NADP+ + 2 H2O <=> L-Glutamate + NADPH + H+ (R00708, EC 1.2.1.88). Catalysed by RHH-type transcriptional regulator, proline utilization regulon repressor / proline dehydrogenase / delta 1-pyrroline-5-carboxylate dehydrogenase: FX988_00352.
* L-Alanine <=> Pyruvate. L-Alanine + 2-Oxoglutarate <=> Pyruvate + L-Glutamate (R00258, EC 2.6.1.2). Catalysed by alanine-synthesizing transaminase: FX988_00534.
* Pyruvate => L-Alanine. L-Alanine + NAD+ + H2O <=> Pyruvate + Ammonia + NADH + H+ (R00396, EC 1.4.1.1). Catalysed by alanine dehydrogenase: FX988_00815.
* L-Alanine => Pyruvate. L-Alanine + Glyoxylate <=> Pyruvate + Glycine (R00369, EC 2.6.1.44). Catalysed by alanine-glyoxylate transaminase / serine-glyoxylate transaminase / serine-pyruvate transaminase: FX988_00525, FX988_02496.
* L-Aspartate <=> Oxaloacetate. L-Aspartate + 2-Oxoglutarate <=> Oxaloacetate + L-Glutamate (R00355, EC 2.6.1.1). Catalysed by aspartate aminotransferase: FX988_02346.
* L-Aspartate => Oxaloacetate. L-Aspartate + H2O + Oxygen <=> Oxaloacetate + Ammonia + Hydrogen peroxide (R00357, EC 1.4.3.16). Catalysed by L-aspartate oxidase: FX988_03753.
* L-Asparagine => L-Aspartate. L-Asparagine + H2O <=> L-Aspartate + Ammonia (R00485, EC 3.5.1.1). Catalysed by L-asparaginase: FX988_01090.
* L-Aspartate <=> L-Asparagine. ATP + L-Aspartate + L-Glutamine + H2O <=> AMP + Diphosphate + L-Asparagine + L-Glutamate (R00578, EC 6.3.5.4). Catalysed by asparagine synthase (glutamine-hydrolysing): FX988_03856, FX988_03960, FX988_01507, FX988_00830.
* L-Aspartate => N6-(1,2-Dicarboxyethyl)-AMP. GTP + IMP + L-Aspartate <=> GDP + Orthophosphate + N6-(1,2-Dicarboxyethyl)-AMP (R01135, EC 6.3.4.4). Catalysed by adenylosuccinate synthase: FX988_02493.
* N6-(1,2-Dicarboxyethyl)-AMP => Fumarate. N6-(1,2-Dicarboxyethyl)-AMP <=> Fumarate + AMP (R01083, EC 4.3.2.2). Catalysed by adenylosuccinate lyase: FX988_00293.
* L-Aspartate => N-Carbamoyl-L-aspartate. Carbamoyl phosphate + L-Aspartate <=> Orthophosphate + N-Carbamoyl-L-aspartate (R01397, EC 2.1.3.2). Catalysed by aspartate carbamoyltransferase catalytic subunit: FX988_02081.
* L-Aspartate => N-(L-Arginino)succinate. ATP + L-Citrulline + L-Aspartate <=> AMP + Diphosphate + N-(L-Arginino)succinate (R01954, EC 6.3.4.5). Catalysed by argininosuccinate synthase: FX988_01748.
* N-(L-Arginino)succinate => Fumarate. N-(L-Arginino)succinate <=> Fumarate + L-Arginine (R01086, EC 4.3.2.1). Catalysed by argininosuccinate lyase: FX988_01749.
